Peptidoglycan biosynthesis in Mycobacterium innocens
Subsystem of 2341083.3 (emmamglass/ProbioticsAndWomensHealth), a genome-scale metabolic model of Mycobacterium innocens. It holds 8 reactions and 13 genes.
The model file names no subsystems; reactions are grouped by the subsystem or pathway that their identifiers have in BiGG, VMH, KEGG or MetaCyc, so a group may be only a fragment of its pathway.
Identifiers like mkn:MKAN_02710 are KEGG genes, often of other species, which seem to stand in for this genome's matching genes.

reaction | equation | compartment | EC | gene rule | PMID
rxn03140_c: Udp-N-Acetylmuramoyl-L-Alanyl-D-Glutamyl-L-Lysine:Alanyl-D-Alanine Ligase (Adp-Forming) | UDP-N-acetylmuramoyl-L-alanyl-D-glutamyl-L-lysine + ATP + Ala-Ala <=> UDP-N-acetylmuramoyl-L-alanyl-D-glutamyl-L-lysyl-D-alanyl-D-alanine + ADP + Phosphate + H+ | cytosol | 6.3.2.10 | mkn:MKAN_02710 or hmo:HM1_1592 or net:Neut_0908 or halk:CUU95_12670 or dsf:UWK_01734 | -
rxn03901_c: Undecaprenyl-diphosphate phosphohydrolase | Bactoprenyl diphosphate + H2O => Phosphate + 2 H+ + Undecaprenylphosphate | cytosol | 3.6.1.27 | elim:B2M23_15420 or cmb:CSW64_04910 or dex:HWD60_11190 or mkn:MKAN_02370 or cari:FNU76_10650 | -
rxn03903_c: Udpmurac(Oyl-L-Ala-D-Gamma-Glu-L-Lys-D-Ala-D-Ala):Undecaprenyl-Phosphate Phospho-N-Acetylmuramoyl-Pentapeptide-Transferase | UDPMurAc(oyl-L-Ala-D-gamma-Glu-L-Lys-D-Ala-D-Ala) + Undecaprenylphosphate <=> MurAc(oyl-L-Ala-D-gamma-Glu-L-Lys-D-Ala-D-Ala)-diphospho- undecaprenol + UMP | cytosol | 2.7.8.13 | mkn:MKAN_02705 | -
rxn03904_c: Udp-N-Acetylmuramoyl-L-Alanyl-Gamma-D-Glutamyl-Meso-2,6-Diaminopimeloyl-D-Alanyl-D-Alanine:Undecaprenyl-Phosphate Phospho-N-Acetylmuramoyl-Pentapeptide-Transferase | Undecaprenylphosphate + UDP-N-acetylmuramoyl-L-alanyl-D-glutamyl-6-carboxy-L-lysyl-D-alanyl- D-alanine <=> UMP + Undecaprenyl-diphospho-N-acetylmuramoyl-L-alanyl-D-glutamyl-meso-2-6-diaminopimeloyl-D-alanyl-D-alanine | cytosol | 2.7.8.13 | mkn:MKAN_02705 | -
rxn03408_c: Udp-N-Acetyl-D-Glucosamine:Undecaprenyl-Diphospho-N-Acetylmuramoyl-L-Alanyl-Gamma-D-Glutamyl-Meso-2,6-Diaminopimeloyl-D-Alanyl-D-Alanine 4-Beta-N-Acetylglucosaminlytransferase | Undecaprenyl-diphospho-N-acetylmuramoyl-L-alanyl-D-glutamyl-meso-2-6-diaminopimeloyl-D-alanyl-D-alanine + UDP-N-acetylglucosamine <=> Undecaprenyl-diphospho-N-acetylmuramoyl--N-acetylglucosamine-L-ala-D-glu-meso-2-6-diaminopimeloyl-D-ala-D-ala + UDP | cytosol | 2.4.1.227 | lxy:O159_16300 or mkn:MKAN_02690 | -
rxn03933_c: Udp-N-Acetyl-D-Glucosamine:N-Acetyl-Alpha-D-Muramyl(Oyl-L-Ala-Gamma-D-Glu-L-Lys-D-Ala-D-Ala)-Diphosphoundecaprenol 4-Beta-N-Acetylglucosaminlytransferase | MurAc(oyl-L-Ala-D-gamma-Glu-L-Lys-D-Ala-D-Ala)-diphospho- undecaprenol + UDP-N-acetylglucosamine <=> Undecaprenyl-diphospho-N-acetylmuramoyl-(N-acetylglucosamine)-L-alanyl-gamma-D-glutamyl-L-lysyl-D-alanyl-D-alanine + UDP | cytosol | 2.4.1.227 | lxy:O159_16300 or mkn:MKAN_02690 | -
rxn02010_c: UDP-N-acetylmuramoyl-L-alanyl-D-glutamate:L-lysine ligase | ATP + L-Lysine + UDP-N-acetylmuramoyl-L-alanyl-D-glutamate => UDP-N-acetylmuramoyl-L-alanyl-gamma-D-glutamyl-L-lysine + ADP + Phosphate + H+ | cytosol | 6.3.2.7 | - | -
rxn03141_c: UDP-N-acetylmuramoyl-L-alanyl-D-glutamyl-L-lysine:alanyl-D-alanine | ATP + Ala-Ala + UDP-N-acetylmuramoyl-L-alanyl-gamma-D-glutamyl-L-lysine => UDPMurAc(oyl-L-Ala-D-gamma-Glu-L-Lys-D-Ala-D-Ala) + ADP + Phosphate + H+ | cytosol | 6.3.2.10 | - | -

Genes: mkn:MKAN_02710, hmo:HM1_1592, net:Neut_0908, halk:CUU95_12670, dsf:UWK_01734, elim:B2M23_15420, cmb:CSW64_04910, dex:HWD60_11190, mkn:MKAN_02370, cari:FNU76_10650, lxy:O159_16300, mkn:MKAN_02690, mkn:MKAN_02705